Organism: Amborella trichopoda
Source: MapMan bin assignment (PLAZA 5.0)

Genes assigned to this bin (1):
- ATR1120G076

MapMan bin: Nucleotide metabolism > purines > salvage pathway > hypoxanthine/guanine phosphoribosyltransferase
Identifier: 6.1.3.2
Parent bin: Nucleotide metabolism > purines > salvage pathway
